A KEGG organism pathway
Organism: Pseudomonas serboccidentalis (Prokaryotes > Bacteria > other Gammaproteobacteria > Pseudomonas)
Projected from a reference pathway through KEGG orthologs, so not all of it need apply to this organism.
Only part of this genome's gene assignments is listed here.

Reactions
- L-Methionine => S-Adenosyl-L-methionine. Orthophosphate + Diphosphate + S-Adenosyl-L-methionine <=> ATP + L-Methionine + H2O (R00177, EC 2.5.1.6). Catalysed by S-adenosylmethionine synthetase: metK (NN484_04625).
- cis-beta-D-Glucosyl-2-hydroxycinnamate => cis-2-Hydroxycinnamate. cis-beta-D-Glucosyl-2-hydroxycinnamate + H2O <=> cis-2-Hydroxycinnamate + D-Glucose (R04998, EC 3.2.1.21). Catalysed by beta-glucosidase: bglX (NN484_03045).

Name of this pathway: Biosynthesis of various plant secondary metabolites - Pseudomonas serboccidentalis
KEGG pathway plis00999
Class: Metabolism > Biosynthesis of other secondary metabolites
